Carbohydrate metabolism > gluconeogenesis > pyruvate orthophosphate dikinase activity > regulatory pyruvate orthophosphate dikinase kinase
Punica granatum, MapMan bin assignment (PLAZA 5.0)

Identifier: 3.10.2.2
Parent bin: Carbohydrate metabolism > gluconeogenesis > pyruvate orthophosphate dikinase activity

Genes assigned to this bin (1):
- PGR004G0955
